Pathway: Arginine biosynthesis - Raineyella fluvialis
KEGG pathway rain00220
Organism: Raineyella fluvialis (Prokaryotes > Bacteria > Actinomycetota > Raineyella)
Projected from a reference pathway through KEGG orthologs, so not all of it need apply to this organism.
Class: Metabolism > Amino acid metabolism

Ornithine biosynthesis, glutamate => ornithine (module M00028, complete in this genome)
1) L-Glutamate => N-Acetyl-L-glutamate. Acetyl-CoA + L-Glutamate <=> CoA + N-Acetyl-L-glutamate (R00259, EC 2.3.1.1). Catalysed by glutamate N-acetyltransferase / amino-acid N-acetyltransferase: argJ (Rai3103_15945).
2) N-Acetyl-L-glutamate => N-Acetyl-L-glutamate 5-phosphate. ATP + N-Acetyl-L-glutamate <=> ADP + N-Acetyl-L-glutamate 5-phosphate (R02649, EC 2.7.2.8). Catalysed by acetylglutamate kinase: argB (Rai3103_15940).
3) N-Acetyl-L-glutamate 5-phosphate => N-Acetyl-L-glutamate 5-semialdehyde. N-Acetyl-L-glutamate 5-semialdehyde + Orthophosphate + NADP+ <=> N-Acetyl-L-glutamate 5-phosphate + NADPH + H+ (R03443, EC 1.2.1.38). Catalysed by N-acetyl-gamma-glutamyl-phosphate reductase: Rai3103_15950.
4) N-Acetyl-L-glutamate 5-semialdehyde => N-Acetylornithine. N-Acetylornithine + 2-Oxoglutarate <=> N-Acetyl-L-glutamate 5-semialdehyde + L-Glutamate (R02283, EC 2.6.1.11). Catalysed by acetylornithine/N-succinyldiaminopimelate aminotransferase: Rai3103_15935.
5) N-Acetylornithine => L-Ornithine. N-Acetylornithine + H2O <=> Acetate + L-Ornithine (R00669, EC 3.5.1.16). Catalysed by acetylornithine deacetylase: argE (Rai3103_16310). Alternatively: N-Acetylornithine + L-Glutamate <=> L-Ornithine + N-Acetyl-L-glutamate (R02282, EC 2.3.1.35). Catalysed by glutamate N-acetyltransferase / amino-acid N-acetyltransferase: argJ.

Arginine biosynthesis, ornithine => arginine (module M00844, complete in this genome)
1) Carbamoyl phosphate + L-Ornithine => L-Citrulline. Carbamoyl phosphate + L-Ornithine <=> Orthophosphate + L-Citrulline (R01398, EC 2.1.3.3). Catalysed by ornithine carbamoyltransferase: argF (Rai3103_15930).
2) L-Citrulline + L-Aspartate => N-(L-Arginino)succinate. ATP + L-Citrulline + L-Aspartate <=> AMP + Diphosphate + N-(L-Arginino)succinate (R01954, EC 6.3.4.5). Catalysed by argininosuccinate synthase: argG (Rai3103_12455).
3) N-(L-Arginino)succinate => L-Arginine + Fumarate. N-(L-Arginino)succinate <=> Fumarate + L-Arginine (R01086, EC 4.3.2.1). Catalysed by argininosuccinate lyase: argH (Rai3103_15920).

Ornithine-ammonia cycle (module M00978, partly present)
1) Ammonia => L-Glutamine. ATP + L-Glutamate + Ammonia <=> ADP + Orthophosphate + L-Glutamine (R00253, EC 6.3.1.2). Catalysed by glutamine synthetase: Rai3103_13950, glnT (Rai3103_10585), glnA (Rai3103_11390), glnA (Rai3103_11460).
2) L-Glutamine => Carbamoyl phosphate. 2 ATP + L-Glutamine + HCO3- + H2O <=> 2 ADP + Orthophosphate + L-Glutamate + Carbamoyl phosphate (R00575, EC 6.3.5.5). Catalysed by carbamoyl-phosphate synthase small subunit: carA (Rai3103_13705).
3) Carbamoyl phosphate => L-Citrulline. Reaction R01398 (argF), as in step 1 of module M00844.
4) L-Citrulline => N-(L-Arginino)succinate. Reaction R01954 (argG), as in step 2 of module M00844.
5) N-(L-Arginino)succinate => L-Arginine. Reaction R01086 (argH), as in step 3 of module M00844.
6) L-Arginine => CO2 + Ammonia. Reaction R13308. No gene is listed for this step.

Further reactions
- N-Acetyl-L-citrulline => L-Citrulline. N-Acetyl-L-citrulline + H2O <=> Acetate + L-Citrulline (R09107, EC 3.5.1.16). Catalysed by acetylornithine deacetylase: argE.
- L-Glutamate <=> Ammonia. L-Glutamate + NAD+ + H2O <=> 2-Oxoglutarate + Ammonia + NADH + H+ (R00243, EC 1.4.1.2). Catalysed by glutamate dehydrogenase: Rai3103_14475.
- Ammonia <=> Carbamoyl phosphate. ATP + Ammonia + HCO3- <=> ADP + Carbamoyl phosphate + H2O (R00150, EC 2.7.2.2). Catalysed by carbamate kinase: arcC (Rai3103_06520).
- L-Glutamine => Ammonia. L-Glutamine + H2O <=> L-Glutamate + Ammonia (R00256, EC 3.5.1.2, 6.3.5.5). Catalysed by carbamoyl-phosphate synthase small subunit: carA; phosphoribosylformylglycinamidine synthase subunit PurQ / glutaminase: purQ (Rai3103_09295).
- Urea-1-carboxylate => CO2. Urea-1-carboxylate + H2O <=> 2 CO2 + 2 Ammonia (R00005, EC 3.5.1.54). Catalysed by allophanate hydrolase: atzF (Rai3103_05040).

Modules complete in this genome
- Ornithine biosynthesis, glutamate => ornithine (M00028)
- Arginine biosynthesis, ornithine => arginine (M00844)
